Pathway: Carbon fixation in photosynthetic organisms - Hydrogenovibrio crunogenus
KEGG pathway tcx00710
Organism: Hydrogenovibrio crunogenus (Prokaryotes > Bacteria > other Gammaproteobacteria > Hydrogenovibrio)
Projected from a reference pathway through KEGG orthologs, so not all of it need apply to this organism.
Only part of this genome's gene assignments is listed here.
Class: Metabolism > Energy metabolism

## Reductive pentose phosphate cycle (Calvin cycle) (module M00165, partly present)
(1) CO2 + D-Ribulose 1,5-bisphosphate => 3-Phospho-D-glycerate. D-Ribulose 1,5-bisphosphate + CO2 + H2O <=> 2 3-Phospho-D-glycerate (R00024, EC 4.1.1.39). Catalysed by ribulose-bisphosphate carboxylase large chain: Tcr_0424, Tcr_0427, Tcr_0838; ribulose-bisphosphate carboxylase small chain: Tcr_0428, Tcr_0839.
(2) 3-Phospho-D-glycerate => 3-Phospho-D-glyceroyl phosphate. ATP + 3-Phospho-D-glycerate <=> ADP + 3-Phospho-D-glyceroyl phosphate (R01512, EC 2.7.2.3). Catalysed by phosphoglycerate kinase: Tcr_0246.
(3) 3-Phospho-D-glyceroyl phosphate => D-Glyceraldehyde 3-phosphate. D-Glyceraldehyde 3-phosphate + Orthophosphate + NAD+ <=> 3-Phospho-D-glyceroyl phosphate + NADH + H+ (R01061, EC 1.2.1.12). Catalysed by glyceraldehyde 3-phosphate dehydrogenase (phosphorylating): Tcr_0245.
(4) D-Glyceraldehyde 3-phosphate <=> Glycerone phosphate (R01015, EC 5.3.1.1). Catalysed by triosephosphate isomerase (TIM): Tcr_0815.
(5) D-Glyceraldehyde 3-phosphate + Glycerone phosphate => D-Fructose 1,6-bisphosphate. D-Fructose 1,6-bisphosphate <=> Glycerone phosphate + D-Glyceraldehyde 3-phosphate (R01068, EC 4.1.2.13). Catalysed by fructose-bisphosphate aldolase, class II: Tcr_0248.
(6) D-Fructose 1,6-bisphosphate => D-Fructose 6-phosphate. D-Fructose 1,6-bisphosphate + H2O <=> D-Fructose 6-phosphate + Orthophosphate (R00762, EC 3.1.3.11). Catalysed by fructose-1,6-bisphosphatase I: Tcr_1495.
(7) D-Fructose 6-phosphate + D-Glyceraldehyde 3-phosphate <=> D-Erythrose 4-phosphate + D-Xylulose 5-phosphate (R01067, EC 2.2.1.1). Catalysed by transketolase: Tcr_0244.
(8) D-Erythrose 4-phosphate + Glycerone phosphate => Sedoheptulose 1,7-bisphosphate. Sedoheptulose 1,7-bisphosphate <=> Glycerone phosphate + D-Erythrose 4-phosphate (R01829, EC 4.1.2.13). Catalysed by fructose-bisphosphate aldolase, class II: Tcr_0248.
(9) From the product of step 7: D-Erythrose 4-phosphate + D-Fructose 6-phosphate => Sedoheptulose 7-phosphate + D-Glyceraldehyde 3-phosphate. Reaction R08575.
(10) From the product of step 8: Sedoheptulose 1,7-bisphosphate => Sedoheptulose 7-phosphate. Reaction R01845.
(11) Sedoheptulose 7-phosphate + D-Glyceraldehyde 3-phosphate <=> D-Ribose 5-phosphate + D-Xylulose 5-phosphate (R01641, EC 2.2.1.1). Catalysed by transketolase: Tcr_0244.
(12) D-Ribose 5-phosphate <=> D-Ribulose 5-phosphate (R01056, EC 5.3.1.6). Catalysed by ribose 5-phosphate isomerase A: Tcr_1568.
(13) From the product of step 11: D-Xylulose 5-phosphate => D-Ribulose 5-phosphate. D-Ribulose 5-phosphate <=> D-Xylulose 5-phosphate (R01529, EC 5.1.3.1). Catalysed by ribulose-phosphate 3-epimerase: Tcr_0264.
(14) D-Ribulose 5-phosphate => D-Ribulose 1,5-bisphosphate. ATP + D-Ribulose 5-phosphate <=> ADP + D-Ribulose 1,5-bisphosphate (R01523, EC 2.7.1.19). Catalysed by phosphoribulokinase: Tcr_0013.

## Further reactions
  Phosphoenolpyruvate => Oxaloacetate. Orthophosphate + Oxaloacetate <=> H2O + Phosphoenolpyruvate + CO2 (R00345, EC 4.1.1.31). Catalysed by phosphoenolpyruvate carboxylase: Tcr_1521.
